A KEGG organism pathway
Organism: Christensenella minuta (Prokaryotes > Bacteria > Clostridia > Christensenella)
The steps and any description are KEGG's general ones. This genome's genes are matched to them by orthology.

Interactions and regulation (reference wiring, genes placed by orthology)
* nifS/B1H56_07560 [iscS] activates B1H56_07555 [thiI].

Genes
* nifS (B1H56_02340): cysteine desulfurase NifS [K04487; EC 2.8.1.7]
* nifS (B1H56_02945): cysteine desulfurase NifS [K04487; EC 2.8.1.7]
* B1H56_07560: cysteine desulfurase NifS [K04487; EC 2.8.1.7]
* B1H56_02220: tRNA 2-thiouridine(34) synthase MnmA [K00566; EC 2.8.1.13]
* B1H56_07555: tRNA 4-thiouridine(8) synthase ThiI [K03151; EC 2.8.1.4]

The pathway described above: Sulfur relay system - Christensenella minuta
KEGG pathway cmiu04122
Class: Genetic Information Processing > Folding, sorting and degradation

Ubiquitin and ubiquitin-like proteins (Ubls) are signalling messengers that control many cellular functions, such as cell proliferation, apoptosis, and DNA repair. It is suggested that Ub-protein modification evolved from prokaryotic sulfurtransfer systems. Molybdenum cofactor (Moco) and thiamin are sulfur-containing cofactors whose biosynthesis includes a key sulfur transfer step that uses unique sulfur carrier proteins, MoaD and ThiS. Ubiquitin, MoaD, and ThiS are all structurally related proteins whose C-termini are activated through adenylation by homologous E1-like enzymes. s2T biosynthesis may share similar chemistry with Moco and thiamin synthesis. In Saccharomyces cerevisiae, Urm1 and Uba4 function as part of a ubl protein conjugation system, though they have sequence homology to bacterial sulfur-transfer enzymes and the ability to function in sulfur transfer.
